L-asparagine biosynthesis in Odobenus rosmarus divergens

Class: Amino-acid biosynthesis. Proteins placed by automatic annotation (unreviewed entries).

Sub-pathway: L-asparagine from L-aspartate (L-Gln route)
Step 1 of 1: asparagine synthase (glutamine-hydrolyzing) (EC 6.3.5.4). Genes: ASNS (A0A2U3WMI9)
  L-aspartate + L-glutamine + ATP + H2O = L-asparagine + L-glutamate + AMP + diphosphate + H(+) [RHEA:12228]
